Clade-specific metabolism > Brassicaceae > glucosinolate biosynthesis
Spirodela polyrhiza, MapMan bin assignment (PLAZA 5.0)

Identifier: 30.1.1
Parent bin: Clade-specific metabolism > Brassicaceae
Child terms with annotated genes: Clade-specific metabolism > Brassicaceae > glucosinolate biosynthesis > secondary modifications (1); Clade-specific metabolism > Brassicaceae > glucosinolate biosynthesis > methylthioalkylmalate isomerase heterodimer (2); Clade-specific metabolism > Brassicaceae > glucosinolate biosynthesis > methylthioalkylmalate dehydrogenase (IPMDH) (1); Clade-specific metabolism > Brassicaceae > glucosinolate biosynthesis > gamma-glutamyl peptidase (4)

Clade-specific metabolism > Brassicaceae > glucosinolate biosynthesis > secondary modifications (1):
Spipo1G0050800

Clade-specific metabolism > Brassicaceae > glucosinolate biosynthesis > methylthioalkylmalate isomerase heterodimer (2):
- Spipo11G0059400
- Spipo22G0003900

Clade-specific metabolism > Brassicaceae > glucosinolate biosynthesis > methylthioalkylmalate dehydrogenase (IPMDH) (1):
Spipo5G0046100

Clade-specific metabolism > Brassicaceae > glucosinolate biosynthesis > gamma-glutamyl peptidase (4):
Spipo28G0026800, Spipo12G0050500, Spipo2G0124400, Spipo12G0050400
